Pentose and glucuronate interconversion in Micromonospora acroterricola

Class: Carbohydrate metabolism. Proteins placed by automatic annotation (unreviewed entries).

Member: glucuronate isomerase (EC 5.3.1.12). Genes: uxaC (DKT68_22435, A0A317CVH3)
  aldehydo-D-galacturonate = keto-D-tagaturonate [RHEA:27702]
  D-glucuronate = D-fructuronate [RHEA:13049]
